Gut microbiome atlas model msp_1833: Valine, leucine and isoleucine biosynthesis
Organism: unclassified Ruminococcus (metagenomic species pangenome msp_1833)
12 reactions.
The model file names no subsystems; reactions are grouped by the subsystem or pathway that their identifiers have in BiGG, VMH, KEGG or MetaCyc, so a group may be only a fragment of its pathway.

- NADH + CO2 + 2-Oxobutyrate <=> NAD + D-erythro-3-Methylmalate in the cytosol. rxn00735 (EC 1.1.1.85), no gene assigned.
- H2O + Citraconate <=> D-erythro-3-Methylmalate in the cytosol. rxn02751, no gene assigned.
- H2O + Acetyl-CoA + 3-Methyl-2-oxobutanoate => CoA + H+ + 2-Isopropylmalate in the cytosol. 3-Carboxy-3-hydroxy-4-methylpentanoate 3-methyl-2-oxobutanoate-lyase (EC 2.3.3.13, 4.1.3.12), no gene assigned.
- 2-Isopropylmalate <=> H2O + 2-Isopropylmaleate in the cytosol. 2-Isopropylmalate hydro-lyase (EC 4.2.1.33), no gene assigned.
- 3-Isopropylmalate <=> H2O + 2-Isopropylmaleate in the cytosol. 3-Isopropylmalate hydro-lyase (EC 4.2.1.33), no gene assigned.
- D-Citramalate <=> H2O + Citraconate in the cytosol. (R)-2-Methylmalate hydro-lyase (EC 4.2.1.35), no gene assigned.
- NAD + 3-Isopropylmalate <=> NADH + H+ + 2-isopropyl-3-oxosuccinate in the cytosol. 3-Isopropylmalate:NAD+ oxidoreductase (EC 1.1.1.85), no gene assigned.
- NADPH + H+ + 2-Oxo-3-hydroxyisovalerate => NADP + 2,3-Dihydroxy-isovalerate in the cytosol. (R)-2,3-Dihydroxy-3-methylbutanoate:NADP+ oxidoreductase (EC 1.1.1.86), no gene assigned.
- Pyruvate + H+ + 2-Oxobutyrate => CO2 + 2-Aceto-2-hydroxybutanoate in the cytosol. 2-aceto-2-hydroxybutanoate synthase (EC 4.1.3.18), no gene assigned.
- 2-Aceto-2-hydroxybutanoate <=> (R)-3-Hydroxy-3-methyl-2-oxopentanoate in the cytosol. (S)-2-Aceto-2-hydroxybutanoate:NADP+ oxidoreductase (isomerizing) (EC 1.1.1.86, 5.4.99.3), no gene assigned.
- NADPH + H+ + (R)-3-Hydroxy-3-methyl-2-oxopentanoate => NADP + 2,3-Dihydroxy-3-methylvalerate in the cytosol. (R)-2,3-Dihydroxy-3-methylpentanoate:NADP+ oxidoreductase (EC 1.1.1.86), no gene assigned.
- 2,3-Dihydroxy-3-methylvalerate => H2O + 3MOP in the cytosol. (R)-2,3-Dihydroxy-3-methylpentanoate hydro-lyase (EC 4.2.1.9), no gene assigned.